Malonyl-CoA biosynthesis in Nothobranchius furzeri

Class: Lipid metabolism. Proteins placed by automatic annotation (unreviewed entries).

Other members. Genes: ACACB (A0A1A8A8A3), ACACA (A0A1A8A9C5)
